Glycerol degradation via glycerol kinase pathway in Corynebacterium anserum

Class: Polyol metabolism. Proteins placed by automatic annotation (unreviewed entries).

Sub-pathway: sn-glycerol 3-phosphate from glycerol
Step 1 of 1: glycerol kinase (EC 2.7.1.30). Genes: glpK (GP473_07350, A0A7G7YPS5)
  glycerol + ATP = sn-glycerol 3-phosphate + ADP + H(+) [RHEA:21644]
